# peritoneal mesothelioma

Organism: Mus musculus
Source: Rat Genome Database disease ontology annotations
Evidence codes: ISO sequence orthology

A peritoneum cancer that develops from cells of the mesothelium and is located in the peritoneum.

Genes annotated directly (4):
- Mecom (MDS1 and EVI1 complex locus): ISO from ClinVar
- Traf7 (TNF receptor-associated factor 7): ISO PMID:30171198
- Lats1 (large tumor suppressor): ISO from ClinVar
- Lats2 (large tumor suppressor 2): ISO from ClinVar

Identifier: DOID:1788
Synonyms: advanced malignant mesothelioma of peritoneum; advanced malignant peritoneal mesothelioma; malignant mesothelioma of peritoneum; malignant peritoneal mesothelioma
Parent terms: is a peritoneum cancer; is a malignant mesothelioma
